A KEGG organism pathway
Organism: Beta proteobacterium CB (Prokaryotes > Bacteria > Betaproteobacteria > unclassified Betaproteobacteria)
The steps and any description are KEGG's general ones. This genome's genes are matched to them by orthology.
Only part of this genome's gene assignments is listed here.

Reaction sequence 1:
Step 1: Oxaloacetate => Phosphoenolpyruvate. GTP + Oxaloacetate <=> GDP + Phosphoenolpyruvate + CO2 (R00431, EC 4.1.1.32). Catalysed by phosphoenolpyruvate carboxykinase (GTP): D521_2114. Alternatively: ITP + Oxaloacetate <=> IDP + Phosphoenolpyruvate + CO2 (R00726, EC 4.1.1.32). Catalysed by phosphoenolpyruvate carboxykinase (GTP): D521_2114.
Step 2: Phosphoenolpyruvate <=> 2-Phospho-D-glycerate. 2-Phospho-D-glycerate <=> Phosphoenolpyruvate + H2O (R00658, EC 4.2.1.11). Catalysed by enolase 1/2/3: eno (D521_0942).
Step 3: 2-Phospho-D-glycerate <=> 3-Phospho-D-glycerate (R01518, EC 5.4.2.11). Catalysed by 2,3-bisphosphoglycerate-dependent phosphoglycerate mutase: gpmA (D521_1946); 2,3-bisphosphoglycerate-dependent phosphoglycerate mutase: D521_2042.
Step 4: 3-Phospho-D-glycerate <=> 3-Phospho-D-glyceroyl phosphate. ATP + 3-Phospho-D-glycerate <=> ADP + 3-Phospho-D-glyceroyl phosphate (R01512, EC 2.7.2.3). Catalysed by phosphoglycerate kinase: D521_1812.
Step 5: 3-Phospho-D-glyceroyl phosphate <=> D-Glyceraldehyde 3-phosphate. D-Glyceraldehyde 3-phosphate + Orthophosphate + NAD+ <=> 3-Phospho-D-glyceroyl phosphate + NADH + H+ (R01061, EC 1.2.1.12). Catalysed by glyceraldehyde 3-phosphate dehydrogenase (phosphorylating): D521_0231.
Step 6: D-Glyceraldehyde 3-phosphate <=> Glycerone phosphate (R01015, EC 5.3.1.1). Catalysed by triosephosphate isomerase (TIM): tpiA (D521_0744).
Step 7: Glycerone phosphate + D-Glyceraldehyde 3-phosphate <=> D-Fructose 1,6-bisphosphate. D-Fructose 1,6-bisphosphate <=> Glycerone phosphate + D-Glyceraldehyde 3-phosphate (R01068, EC 4.1.2.13). Catalysed by fructose-bisphosphate aldolase, class II: D521_1810.
Step 8: D-Fructose 1,6-bisphosphate => D-Fructose 6-phosphate. D-Fructose 1,6-bisphosphate + H2O <=> D-Fructose 6-phosphate + Orthophosphate (R00762, EC 3.1.3.11). Catalysed by fructose-1,6-bisphosphatase I: D521_0533.

Reaction sequence 2:
Step 1: Pyruvate + Thiamin diphosphate => 2-(alpha-Hydroxyethyl)thiamine diphosphate. Pyruvate + Thiamin diphosphate <=> 2-(alpha-Hydroxyethyl)thiamine diphosphate + CO2 (R00014, EC 1.2.4.1). Catalysed by pyruvate dehydrogenase E1 component: aceE (D521_1036).
Step 2: 2-(alpha-Hydroxyethyl)thiamine diphosphate + Enzyme N6-(lipoyl)lysine <=> [Dihydrolipoyllysine-residue acetyltransferase] S-acetyldihydrolipoyllysine + Thiamin diphosphate (R03270, EC 1.2.4.1). Catalysed by pyruvate dehydrogenase E1 component: aceE.
Step 3: [Dihydrolipoyllysine-residue acetyltransferase] S-acetyldihydrolipoyllysine <=> Acetyl-CoA + Enzyme N6-(dihydrolipoyl)lysine. Acetyl-CoA + Enzyme N6-(dihydrolipoyl)lysine <=> CoA + [Dihydrolipoyllysine-residue acetyltransferase] S-acetyldihydrolipoyllysine (R02569, EC 2.3.1.12). Catalysed by pyruvate dehydrogenase E2 component (dihydrolipoyllysine-residue acetyltransferase): D521_1035.
Alternative to steps 1-3: Pyruvate => Acetyl-CoA. Pyruvate + CoA + NAD+ <=> Acetyl-CoA + CO2 + NADH + H+ (R00209, EC 1.2.1.104). Catalysed by pyruvate dehydrogenase E1 component: aceE; dihydrolipoyl dehydrogenase: D521_0848, D521_1034; pyruvate dehydrogenase E2 component (dihydrolipoyllysine-residue acetyltransferase): D521_1035.
Step 4: Enzyme N6-(dihydrolipoyl)lysine <=> Enzyme N6-(lipoyl)lysine. Enzyme N6-(dihydrolipoyl)lysine + NAD+ <=> Enzyme N6-(lipoyl)lysine + NADH + H+ (R07618, EC 1.8.1.4). Catalysed by dihydrolipoyl dehydrogenase: D521_0848, D521_1034.

Reaction sequence 3 (genes listed for only part of it):
Step 1: alpha-D-Glucose => alpha-D-Glucose 6-phosphate. Reaction R01786 or R02189 or R09085.
Step 2: alpha-D-Glucose 6-phosphate <=> D-Fructose 6-phosphate (R13199, EC 5.3.1.9). Catalysed by glucose-6-phosphate isomerase: D521_0702.
Step 3: D-Fructose 6-phosphate => D-Fructose 1,6-bisphosphate. Reaction R00756 or R05805.
Step 4: D-Fructose 1,6-bisphosphate <=> Glycerone phosphate + D-Glyceraldehyde 3-phosphate. Reaction R01068 (D521_1810), as in step 7 of reaction sequence 1.
Step 5: Glycerone phosphate <=> D-Glyceraldehyde 3-phosphate. Reaction R01015 (tpiA), as in step 6 of reaction sequence 1.
Step 6: D-Glyceraldehyde 3-phosphate <=> 3-Phospho-D-glyceroyl phosphate. Reaction R01061 (D521_0231), as in step 5 of reaction sequence 1.
Step 7: 3-Phospho-D-glyceroyl phosphate <=> 3-Phospho-D-glycerate. Reaction R01512 (D521_1812), as in step 4 of reaction sequence 1.
Step 8: 3-Phospho-D-glycerate <=> 2-Phospho-D-glycerate. Reaction R01518 (gpmA, D521_2042), as in step 3 of reaction sequence 1.
Step 9: 2-Phospho-D-glycerate <=> Phosphoenolpyruvate. Reaction R00658 (eno), as in step 2 of reaction sequence 1.
Step 10: Phosphoenolpyruvate => Pyruvate. ATP + Pyruvate <=> ADP + Phosphoenolpyruvate (R00200, EC 2.7.1.40). Catalysed by pyruvate kinase: D521_1811.

Further reactions:
alpha-D-Glucose 6-phosphate <=> beta-D-Glucose 6-phosphate (R02739, EC 5.3.1.9). Catalysed by glucose-6-phosphate isomerase: D521_0702.
alpha-D-Glucose 6-phosphate <=> beta-D-Fructose 6-phosphate (R02740, EC 5.3.1.9). Catalysed by glucose-6-phosphate isomerase: D521_0702.
Pyruvate <=> Phosphoenolpyruvate. ATP + Pyruvate + H2O <=> AMP + Phosphoenolpyruvate + Orthophosphate (R00199, EC 2.7.9.2). Catalysed by pyruvate, water dikinase: D521_1233.
Acetate => Acetyl-CoA. ATP + Acetate + CoA <=> AMP + Diphosphate + Acetyl-CoA (R00235, EC 6.2.1.1). Catalysed by acetyl-CoA synthetase: D521_0689.
Ethanol <=> Acetaldehyde. Ethanol + NADP+ <=> Acetaldehyde + NADPH + H+ (R00746, EC 1.1.1.2). Catalysed by alcohol dehydrogenase (NADP+): D521_2075.
Ethanol <=> Acetaldehyde. Ethanol + NAD+ <=> Acetaldehyde + NADH + H+ (R00754, EC 1.1.1.1). Catalysed by S-(hydroxymethyl)glutathione dehydrogenase / alcohol dehydrogenase: D521_1788.
D-Glucose 1-phosphate <=> alpha-D-Glucose 6-phosphate (R00959, EC 5.4.2.2). Catalysed by phosphomannomutase / phosphoglucomutase: D521_0701.

Name of this pathway: Glycolysis / Gluconeogenesis - Beta proteobacterium CB
KEGG pathway bprc00010
Class: Metabolism > Carbohydrate metabolism

Modules complete in this genome:
Glycolysis, core module involving three-carbon compounds (M00002)
Gluconeogenesis, oxaloacetate => fructose-6P (M00003)
Pyruvate oxidation, pyruvate => acetyl-CoA (M00307)
